MapMan bin: RNA processing > organelle machinery > pre-mRNA splicing > mitochondrial RNA splicing
Species: Panicum hallii
Database: MapMan bin assignment (PLAZA 5.0)
Identifier: 16.11.4.2
Parent bin: RNA processing > organelle machinery > pre-mRNA splicing
Child terms with annotated genes: RNA processing > organelle machinery > pre-mRNA splicing > mitochondrial RNA splicing > group-II intron splicing (19); RNA processing > organelle machinery > pre-mRNA splicing > mitochondrial RNA splicing > splicing factor (RUG3) (1); RNA processing > organelle machinery > pre-mRNA splicing > mitochondrial RNA splicing > splicing factor (ABO5) (1); RNA processing > organelle machinery > pre-mRNA splicing > mitochondrial RNA splicing > splicing factor (MTL1) (1); RNA processing > organelle machinery > pre-mRNA splicing > mitochondrial RNA splicing > splicing factor (SLO3) (1); RNA processing > organelle machinery > pre-mRNA splicing > mitochondrial RNA splicing > splicing factor (CFM9) (1)

RNA processing > organelle machinery > pre-mRNA splicing > mitochondrial RNA splicing > group-II intron splicing (19):
- Pahal.1G113700
- Pahal.1G347200
- Pahal.1G423600
- Pahal.2G023800
- Pahal.2G343600
- Pahal.3G495000
- Pahal.4G058100
- Pahal.4G075300
- Pahal.4G119700
- Pahal.5G203950
- Pahal.5G204400
- Pahal.5G204700
- Pahal.5G489600
- Pahal.6G051400
- Pahal.6G057500
- Pahal.8G178550
- Pahal.9G060100
- Pahal.9G378500
- Pahal.9G467800

RNA processing > organelle machinery > pre-mRNA splicing > mitochondrial RNA splicing > splicing factor (RUG3) (1):
Pahal.2G366800

RNA processing > organelle machinery > pre-mRNA splicing > mitochondrial RNA splicing > splicing factor (ABO5) (1):
- Pahal.1G093500

RNA processing > organelle machinery > pre-mRNA splicing > mitochondrial RNA splicing > splicing factor (MTL1) (1):
Pahal.2G051800

RNA processing > organelle machinery > pre-mRNA splicing > mitochondrial RNA splicing > splicing factor (SLO3) (1):
Pahal.4G030800

RNA processing > organelle machinery > pre-mRNA splicing > mitochondrial RNA splicing > splicing factor (CFM9) (1):
Pahal.3G116300
